EMBL GEMs Chlamydia felis Fe C 56: Riboflavin metabolism
Organism: Chlamydia felis Fe C 56
3 reactions and 3 genes.
The model file names no subsystems; reactions are grouped by the subsystem or pathway that their identifiers have in BiGG, VMH, KEGG or MetaCyc, so a group may be only a fragment of its pathway.

reaction | equation | compartment | EC | gene rule | PMID
ACP1 FMN | FMN + H2O => Phosphate + Riboflavin | cytosol | 3.1.3.2 | WP_011458040.1 | -
GTP cyclohydrolase II | GTP + 3 H2O => Formate + 2 H+ + Diphosphate + 2 5 Diamino 6 hydroxy 4 5 phosphoribosylamino pyrimidine | cytosol | - | WP_011457676.1 | -
Diaminohydroxyphosphoribosylaminopyrimidine deaminase | H+ + H2O + 2 5 Diamino 6 hydroxy 4 5 phosphoribosylamino pyrimidine => 5-Amino-6-(5'-phosphoribosylamino)uracil + Ammonium | cytosol | - | WP_011457675.1 | -